Organism: Caenorhabditis elegans

Inferred computationally, by protein orthology, from the curated human pathway; names of forms and residue numbers follow that pathway's proteins.

Steps:

Reaction 1: ADRA2A,B,C bind ADR,NAd
ADRA2A,B,C [plasma membrane] + ADR, NAd [extracellular region] -> ADRA2A,B,C:ADR,NAd [plasma membrane]
Where:
  ADRA2A,B,C = any of Homologues of ADRA2A, Homologues of ADRA2B, ser-2
  Homologues of ADRA2A = any of ser-2, tyra-2
  Homologues of ADRA2B = any of ser-2, tyra-2
  ADR, NAd = any of ADR, NAd
  ADR = (R)-adrenaline(1+)
  NAd = (R)-noradrenaline(1+)
  ADRA2A,B,C:ADR,NAd = complex of ADR, NAd, ADRA2A,B,C
Evidence (PubMed): 2823383, 2172775, 8396931
Leads on, in another pathway, to: Liganded Gz-activating GPCRs bind inactive heterotrimeric G-protein Gz

Members (2): ser-2, tyra-2

These steps make up the pathway: Adrenaline signalling through Alpha-2 adrenergic receptor
Reactome R-CEL-392023; GO: platelet activation (GO:0030168)

Part of: Platelet Aggregation (Plug Formation)

Evidence (PubMed): 2823383, 8099279, 10636873